Organism: Puniceibacterium sediminis. Proteins placed by automatic annotation (unreviewed entries).

Sub-pathway: isopentenyl diphosphate from 1-deoxy-D-xylulose 5-phosphate
Step 1 of 6: 1-deoxy-D-xylulose-5-phosphate reductoisomerase (EC 1.1.1.267). Genes: dxr (SAMN06265370_10422, A0A238W025)
  2-C-methyl-D-erythritol 4-phosphate + NADP(+) = 1-deoxy-D-xylulose 5-phosphate + NADPH + H(+) [RHEA:13717]
Step 3 of 6: 4-(cytidine 5'-diphospho)-2-C-methyl-D-erythritol kinase (EC 2.7.1.148). Genes: ispE (SAMN06265370_102287, A0A238VJR9)
  4-CDP-2-C-methyl-D-erythritol + ATP = 4-CDP-2-C-methyl-D-erythritol 2-phosphate + ADP + H(+) [RHEA:18437]
Step 4 of 6: 2-C-methyl-D-erythritol 2,4-cyclodiphosphate synthase (EC 4.6.1.12); 2-C-methyl-D-erythritol 4-phosphate cytidylyltransferase (EC 2.7.7.60). Genes: ispDF (SAMN06265370_11766, A0A238YK00)
  4-CDP-2-C-methyl-D-erythritol 2-phosphate = 2-C-methyl-D-erythritol 2,4-cyclic diphosphate + CMP [RHEA:23864]
  2-C-methyl-D-erythritol 4-phosphate + CTP + H(+) = 4-CDP-2-C-methyl-D-erythritol + diphosphate [RHEA:13429]
Step 5 of 6: (E)-4-hydroxy-3-methylbut-2-enyl-diphosphate synthase (flavodoxin) (EC 1.17.7.3). Genes: ispG (SAMN06265370_104261, A0A238W8M6)
  (2E)-4-hydroxy-3-methylbut-2-enyl diphosphate + oxidized [flavodoxin] + H2O + 2 H(+) = 2-C-methyl-D-erythritol 2,4-cyclic diphosphate + reduced [flavodoxin] [RHEA:43604]
Step 6 of 6: 4-hydroxy-3-methylbut-2-enyl diphosphate reductase (EC 1.17.7.4). Genes: ispH (SAMN06265370_102235, A0A238VIG2)
  dimethylallyl diphosphate + 2 oxidized [2Fe-2S]-[ferredoxin] + H2O = (2E)-4-hydroxy-3-methylbut-2-enyl diphosphate + 2 reduced [2Fe-2S]-[ferredoxin] + 2 H(+) [RHEA:24825]
  isopentenyl diphosphate + 2 oxidized [2Fe-2S]-[ferredoxin] + H2O = (2E)-4-hydroxy-3-methylbut-2-enyl diphosphate + 2 reduced [2Fe-2S]-[ferredoxin] + 2 H(+) [RHEA:24488]

Pathway: isopentenyl diphosphate biosynthesis via DXP pathway (isoprenoid biosynthesis) in Puniceibacterium sediminis.
